MapMan bin: Cell division > DNA replication > organelle machinery > type-Ia DNA topoisomerase
Species: Manihot esculenta
Database: MapMan bin assignment (MapMan store resource 540)
Identifier: 13.1.6.4
Parent bin: Cell division > DNA replication > organelle machinery

Genes assigned to this bin (1):
- manes.03g000400
